Tyrosine, Tryptophan, and Phenylalanine Metabolism in Varibaculum timonense Marseille P3369
Subsystem of EMBL GEMs Varibaculum timonense Marseille P3369, a genome-scale metabolic model of Varibaculum timonense Marseille P3369. It holds 6 reactions and 5 genes.
The model file names no subsystems; reactions are grouped by the subsystem or pathway that their identifiers have in BiGG, VMH, KEGG or MetaCyc, so a group may be only a fragment of its pathway.

- Chorismate → Prephenate in the cytosol. Chorismate mutase (EC 5.4.99.5), encoded by WP_080913654.1.
- Nicotinamide adenine dinucleotide + Prephenate → 3-(4-Hydroxyphenyl)pyruvate + CO2 + Nicotinamide adenine dinucleotide - reduced in the cytosol. Prephenate dehydrogenase (EC 1.3.1.12), encoded by WP_080913653.1.
- 2-Oxoglutarate + L-Tyrosine ⇌ 3-(4-Hydroxyphenyl)pyruvate + L-Glutamate in the cytosol. Tyrosine transaminase (EC 2.6.1.1, 2.6.1.5, 2.6.1.57), encoded by WP_080914271.1.
- 2-Oxoglutarate + L-Phenylalanine ⇌ L-Glutamate + Phenylpyruvate in the cytosol. Phenylalanine transaminase (EC 2.6.1.9), encoded by WP_080913078.1 or WP_080914271.1.
- H+ + Prephenate → CO2 + H2O + Phenylpyruvate in the cytosol. Prephenate dehydratase (EC 4.2.1.91), encoded by WP_080913654.1.
- H2O + L-Tryptophan ⇌ Indole + Ammonium + Pyruvate in the cytosol. Tryptophanase (L-tryptophan) (EC 4.1.99.1), encoded by WP_080913034.1.

Genes: WP_080913654.1, WP_080913078.1, WP_080914271.1, WP_080913653.1, WP_080913034.1